Organism: Mus musculus
Source: TargetScanHuman 8.0
Method: default predictions from seed matches in 3' UTRs; a lower score predicts stronger repression; sites lie in this species' sequence aligned to the human 3' UTR, and genes are matched by the human symbol

Cumulative weighted context++ score -0.4 or lower (180):
Spns1, Col9a1, Ifi30, Unc13b, Col3a1, Tectb, Col19a1, Col11a1, Igsf1, Slc30a3, Col4a3, Adamts2, Nckap5l, Col7a1, Tmem169, Tlcd3b, Ammecr1l, Pi15, Adamts17, Pgap2, Mybl2, Dusp2, Xkr6, Snx24, Col4a4,
Tmc5, Mllt11, Dpp3, Icos, Tdg, Col24a1, Nudt11, Vegfa, Kctd5, C1qtnf6, Kctd20, Hif3a, Pdik1l, Has3, ZNF852, Col5a3, Hmgcr, Mfap2, Tpm1, Robo1, Klhl28, Per3, Adamts10, Tfeb, Adamts18,
Eif4e2, Cdk6, Zbtb47, Upk1b, Fbn1, Traf4, Rab30, Frat2, Col1a1, Dpysl5, Tpk1, Btg2, Glis2, Sypl2, Tubb2a, Blmh, N4bp2l1, Ireb2, Nasp, Pmp22, Dolpp1, Fam167a, Zfp36, Bsnd, Col6a2,
G6pc1, Eln, Pdgfrb, Trim63, Adam19, Gng12, Nrep, Cav2, Poglut2, Slc16a14, Adamts16, Islr2, Rnf19a, Pdgfa, Grip1, Col4a1, Col15a1, Efna5, Gpr156, Fem1b, Pten, Trib2, Tnfrsf1a, Nav3, Bach2,
Arrdc3, Kif26a, Tet2, Lysmd1, Cnr1, C1orf226, Gpr37, Brwd3, Lsm11, Eomes, Col2a1, ZNF282, Bmf, Narf, Col27a1, Bcl2l2, Bak1, Stard8, Ppp1r3d, Sh3bp5l, Commd2, Rab15, Col5a2, Clec2l, Kctd3,
Dgkd, Nckap5, Ypel2, Zbtb34, Tbc1d7, Dtwd2, Enho, Hbp1, KIAA0355, Adamts9, Col5a1, Pdgfc, Ddx3y, Sestd1, Smtnl2, Slc5a8, Npas3, Mafg, Ankrd13b, Elovl4, Cd276, Ccnj, Mex3b, Atad2b, DYNLT1,
Pan2, Scamp5, Kmt5c, Urm1, Mcl1, Col4a5, C5orf15, Zbtb5, Minar1, Akap5, Tet1, Col6a3, Tet3, R3hdm4, Sparc, Hrk, Hmgn3, Nfia, Rnf39, C7orf73, Tmem178b, Mbtd1, Mycn, Chfr, Fosl1,
Tll1, Iffo1, Abcb6, Tarbp1, Zfp36l1

Score from -0.4 to -0.2 (419):
Abce1, Adam12, Adamts20, Adamts7, Adcyap1r1, Aff4, Ago1, Agtr2, Ahr, Ak3, Akt3, AL626787.1, Amer1, Ammecr1, Amot, Ankrd27, Ankrd52, Ap1g1, Ap4e1, Arf5, Arhgap28, Arhgap36, Arl4a, Arrdc4, Arvcf,
Asxl3, Atg9a, Atp2b4, Atxn1, Bace1, Bbc3, Bcl11b, Bean1, Bmp1, Bmpr1a, Btla, C11orf30, C11orf57, C11orf87, C17orf103, C2orf88, C4orf32, C7orf60, C9orf72, Ca3, Cacna1a, Calcr, Calm3, Camk1d, Camk2g,
Cbx3, Cbx6, Ccdc117, Ccdc85a, Ccnd2, Ccnl2, Ccnyl1, Cdc42, Cdc7, Cdca4, Cdkl2, Celf6, Chic2, Chmp6, Chsy1, Cilp2, Clk2, Clpx, Cmpk1, Cnot6, Col1a2, Col22a1, Col4a2, Col4a6, Col8a1,
Cps1, Cpsf7, Crispld1, Cspg4, Ctdspl2, Ctnnbip1, Ctnnd1, Cuedc1, Cyb561d1, D630045J12Rik, Dcaf12, Dcp2, Dcun1d4, Dcx, Dennd6a, Dgkh, Diablo, Dio2, Dlgap2, Dnajb11, Dnm3, Dpp4, Dpysl2, Drp2, Dtx4,
Dusp22, E2f7, Efna2, Eif3j1, Elavl4, Elf2, Elmo2, Emb, Emid1, Eml5, Emp1, En1, Entpd7, Epc1, Epha1, Eps15, Erlin2, Etv4, F11r, Fam168b, Fam193b, Fam219b, Fam234a, Fam76b, Fbn2,
Fbxl18, Fbxw7, Fbxw9, Fermt2, Fmn1, Fos, Foxj2, Foxo3, Fstl1, Fzd5, Gab1, Gjd2, Gmeb1, Golga7b, Gpam, Gpcpd1, Gpr85, Gpx7, Grin2b, Grm4, Gxylt2, H2ax, Hapln1, Hcn1, Hdac4,
Hdgf, Helz, Hinfp, Hlf, Hmcn1, Hnf4g, Hnrnpul1, Homer1, Hpcal4, Hs3st3b1, Htr6, Htr7, Hycc2, Iffo2, Ifng, Il1rap, Impdh1, Ina, Ing4, Insig1, Insrr, Iqschfp, Isl1, Itga11, Itga6,
Itgb1, Jarid2, Jazf1, Kbtbd8, Kcnc3, Kcnip2, Kcnj6, Kctd15, Kctd21, Kdm5b, Kdm5c, KIAA0087, KIAA2022, Kif26b, Klf12, Klf13, Klf4, Klhdc3, Klhl25, Klhl9, Kpna4, Lamc1, Lamtor1, Larp4b, Lasp1,
Ldlrad3, Ldlrap1, Lep, Lif, Lmln, Lmx1a, Lox, Lpl, Lrp6, Lsm14b, Ltbr, Mafb, Map6d1, Mapkbp1, Mapre2, Marchf1, Matcap1, Maz, Mblac2, Med12l, Med26, Mest, Mfap3, Mief1, Mif4gd,
Mmp16, Mmp2, Mmp24, Mob1a, Mog, Msl1, Mtmr4, Mtss2, Mtx3, Myl6, N4bp2, Naa40, Naa60, Nanp, Nav1, Nav2, Ndst1, Nfib, Nfic, Nfix, Nkiras2, Nlgn3, Nrsn1, Ntng2, Nup160,
Osbp, Ostc, Otud4, Oxtr, P3h1, Pakap, Palm, Paqr3, Pcdh17, Pcgf3, Pcsk5, Pcyt1b, Pdgfb, Pdhx, Pex5, Phactr2, Phc1, Phldb3, Phlpp2, Pik3r1, Pik3r3, Plag1, Plekha1, Plekha8, Plekhf2,
Plp1, Ppm1e, Ppp4r3b, Prelp, Prkab2, Prkg1, Prkra, Prr14l, Prr3, Prrt4, Ptbp3, Pthlh, Ptprk, Pura, Pxdn, Qki, Rab12, Rab40c, Rap1gds1, Rapgefl1, Rarb, Rcor1, Rel, Rere, Rest,
Retreg3, Rev3l, Rfx7, Ric1, Ric8a, Rlim, Rnf122, Rnf138, Rnf150, Rnf169, Rnpepl1, Rora, RP11-192H23.4, Rskr, Runx1t1, Rybp, Samd4, Schip1, Senp1, Serinc5, Serpinh1, Setdb1, Sgk1, Sgms2, Sh3rf3,
Shisal1, Sidt1, Slc16a1, Slc16a2, Slc24a4, Slc25a22, Slc25a44, Slc39a9, Slc43a2, Slc7a1, Slco5a1, Slk, Smpd3, Sms, Snrpc, Sox12, Spast, Spata2l, Spry1, Spsb4, Sptan1, Srsf10, Ss18l1, Ssc4d, Stag2,
Strn3, Strn4, Stx16, Stx17, Svil, Syt9, Taf5, Tbc1d13, Tbx21, Tcf4, Tfap2c, Tfec, Tgfb2, Thra, TIAF1, Tmed9, Tmem132a, Tmem183a, Tmem86a, Tmprss3, Tmub2, Tnfaip1, Traf3, Trafd1, Tram2,
Trim9, Trp53inp2, Tsc22d3, Tspan14, Tspan4, Tubb2b, Ube2h, Ubfd1, Ubtf, Unk, Usp34, Usp42, Vamp3, Vash1, Vash2, Vcl, Vps25, Vps37c, Wbp1l, Wdfy1, Wdr26, Wnt10b, Xkr4, Xkrx, Xpnpep1,
Ywhae, Yy1, Zbtb10, Zbtb37, Zbtb41, Zbtb46, Zc4h2, Zdhhc21, Zfp24, Zfp366, Zfp512b, Zfp641, Zfp91, Zfx, ZFY, Zkscan3, Zmiz1, ZNF362, ZNF384

Score weaker than -0.2, or not scored (412):
Abhd4, Actn2, Acvr2a, Adamts15, Adamts5, Ago3, Agpat4, Akap13, AL021546.6, Alkbh6, Als2, Amfr, Ank1, Ank3, Ankfy1, Ankrd13c, Antxr2, Apc, Aplnr, Appbp2, Aqp4, Arfgef2, Ark2c, Arl5b, Armc8,
Arnt, Arpp19, Asic1, Atp1b1, Atp1b4, Atp2b2, Atp6v1a, Atrn, B3galt1, Bahd1, Bcl7a, Bcl9l, Bcorl1, Bicd1, Bltp3b, Brwd1, Bsdc1, Btbd7, C16orf72, C16orf87, C18orf42, C1orf21, C20orf112, C21orf91, C4orf29,
C5orf24, C9orf69, Cacna1b, Cacng4, Calu, Camk4, Camkk2, Capn7, Cbx5, Ccdc80, Ccdc88a, Ccn4, Ccnt2, Ccser2, Cdc42bpa, Cdk16, Celf2, Cemip, Cep41, Cep85l, Cfl2, Clcn5, Cldn1, Clmn, Cnnm2,
Col16a1, Col25a1, Col26a1, Cox10, Cpeb3, Creb5, Cse1l, Csgalnact2, Csrnp2, Cx3cl1, Daam1, Dab2ip, Dcaf7, Dcun1d5, Ddi2, Ddx3x, Ddx46, Ddx6, Dedd, Dennd2c, Dennd5b, Denr, Diaph2, Dicer1, Dip2b,
Dip2c, Dlg2, Dmbx1, Dnmt3a, Dot1l, Edc3, Eef1akmt3, Ehd2, Eif2s2, Emc3, Eml4, Eml6, Emp2, Enah, Enpp2, Enpp3, Epb41l4b, Ephb3, Erc1, Ercc6, Erp29, Erp44, Etv6, Ext1, Fam124a,
Fam131b, Fam13b, Fam184b, Fastk, Faxc, Fbrs, Fbxl20, Fbxo42, Fbxw2, Fgd4, Fgf12, Fign, Fkbp4, Foxp1, Fras1, Frem1, Frmd4a, Ftcd, Gabpb2, Gan, Gas7, Gatc, Gid4, Gid8, Glis3,
Gmfb, Gmppb, Gng2, Golga7, Gopc, Gramd1b, Gsk3b, Has2, Hbegf, Hecw1, Hepacam, Hip1, Hmgcs1, Hnrnpf, Hook3, Hoxc13, Hspa4l, Ibsp, Ide, Igf1, Il1rapl1, Il5ra, Ing2, Ino80d, Irs1,
Jmjd1c, Jmy, Josd1, Kcnc2, Kcnj12, Kcnk10, Kdm2a, Kdm4a, Kdm5a, Kdm6b, KIAA1549L, KIAA2018, Kif3b, Kirrel1, Klhl42, Kmt5b, Kpna1, L3mbtl4, Larp4, Ldlrad4, Lig3, Lims1, Lin7a, Lmtk2, Loxl4,
Lpgat1, Lrrc28, Luzp1, Map2k6, Map4k4, Mapk10, Mapk8, Mark3, Mat2a, Med28, Megf6, Metap2, Mga, Mgat4b, Mideas, Mier3, Mlxip, Mmd2, Morf4l1, Mospd2, Mstn, Mxd1, Mxd4, Mxi1, Myo18a,
Ncoa3, Ncoa4, Ncor2, Nebl, Nectin1, Negr1, Nfat5, Nfatc3, Nfatc4, Nkrf, Nlrx1, Npas4, Npffr1, Nras, Nsd1, Nufip2, Onecut1, Onecut2, Otub2, Otulin, Paip2, Papolg, Parg, Pcdh9, Pcdha1,
Pcdha10, Pcdha11, Pcdha12, Pcdha2, Pcdha3, Pcdha4, Pcdha5, Pcdha6, Pcdha7, Pcdha8, Pcdha9, Pcdhac1, Pcdhac2, Pde3a, Pdp2, Peak1, Per1, Pgap1, Phf21a, Pik3cb, Pitpna, Pitpnm2, Pitpnm3, Plppr4, Plppr5,
Plxna1, Pole3, Ppard, Ppargc1a, Ppic, Ppip5k2, Ppm1d, Ppp1r13b, Ppp1r15b, Ppp2ca, Prickle2, Proser1, Prpf40a, Prrc2c, Ptp4a1, Ptpn1, Ptpn4, Ptprd, Ptrh2, Rab6b, Ralgps1, Rasal2, Rbfox2, Rcc2, Reps2,
Rhobtb1, Rlf, Rmnd5a, Rnf152, Rnf214, Rnf217, RP11-766F14.2, Rps6ka3, Rras2, Sack1f, Samd10, Sap30l, Sbf2, Scml2, Scn3b, Sdk1, Setd5, Sh3glb1, Sh3pxd2a, Sh3pxd2b, Shb, Shprh, Shroom2, Shroom4, Sidt2,
Sike1, Ski, Slc16a7, Slc25a29, Slc30a10, Slc31a1, Slc39a13, Slitrk3, Smim12, Smim17, Smurf2, Sntb2, Snx22, Socs7, Sp1, Spen, Spry4, Spty2d1, Srgap2, Stk35, Stmn2, Strn, Syncrip, Syngap1, Syt2,
Syt7, Tanc1, Tenm3, Thoc1, Tiam1, Tigd5, Timcc, Tlcd5, Tmem127, Tmem151b, Tmem229b, Tmem234, Tmem255a, Tmem259, Tmem33, Tmem65, Tmod3, Tmtc3, Tnrc18, Tnrc6b, Trak2, Trim24, Trp53inp1, Tsfm, Tspan9,
Ttc14, Ttc9, Ttyh2, U2surp, Ube2k, Ubiad1, Ubn1, Ubn2, Ubtd2, Ubxn7, Uck2, Usp31, Usp37, Vps13a, Vps26b, Vps36, Wac, Wdfy3, Wdr37, Wscd2, Xkr7, Xpo5, Xylt1, Zbtb20, Zbtb40,
Zdhhc5, Zer1, Zfp532, Zfp609, Zfp652, Zfp704, Zfyve26, Zhx3, Zic5, Zkscan4, Zmym2, ZNF469

microRNA family: miR-29-3p (seed AGCACCA)
Members: mmu-miR-29a-3p UAGCACCAUCUGAAAUCGGUUA; mmu-miR-29b-3p UAGCACCAUUUGAAAUCAGUGUU; mmu-miR-29c-3p UAGCACCAUUUGAAAUCGGUUA
